Protein biosynthesis > translation initiation > Pre-Initiation Complex (PIC) module > eIF2 Met-tRNA binding factor activity > eIF2-alpha kinase co-activator (ILITHYIA/GCN1)
Oryza sativa Kitaake, MapMan bin assignment (PLAZA 5.0)

Identifier: 17.4.1.2.6
Parent bin: Protein biosynthesis > translation initiation > Pre-Initiation Complex (PIC) module > eIF2 Met-tRNA binding factor activity

Genes assigned to this bin (1):
- OsKitaake03g318500
